Starch biosynthesis

Organism: Asparagus officinalis
Source: Plant Reactome R-AOF-1119477; GO: starch biosynthetic process (GO:0019252)

Inferred computationally, by protein orthology, from the curated rice pathway; names of forms and residue numbers follow that pathway's proteins.

Parent pathway: Carbohydrate metabolism; Regulatory network of nutrient accumulation; Root gravitropism

Steps, following the curated links (steps without a link are placed after those that make their inputs):

1. Glucose-6-phosphate isomerase
Equation: Fru(6)P -> G6P
Compartment: cytosol
Where:
  Fru(6)P = beta-D-fructofuranose 6-phosphate(2-)
  G6P = alpha-D-glucose 6-phosphate(2-)

2. Glucose-6-phosphate/phosphate transport
Equation: G6P [cytosol] -> G6P [amyloplast]
Catalyst: LOC109848330 [amyloplast], glucose-6-phosphate transmembrane transporter activity

3. Phosphoglucomutase
Equation: G6P -> G1P
Compartment: cytosol
Catalyst: phosphoglucomutase, phosphoglucomutase activity (EC 5.4.2.2)
Where:
  G1P = alpha-D-glucose 1-phosphate(2-)
  phosphoglucomutase = any of LOC109844363, A4U43_C04F22250
Follows, from another pathway: UTP--glucose-1-phosphate uridylyltransferase (in Galactose degradation II)
Next: step 8, step 4
Leads on, in another pathway, to: UTP--glucose-1-phosphate uridylyltransferase (in Galactose degradation II); alpha-D-glucose 6-phosphate <=> fructose-6-phosphate [cytosol] (in Cytosolic glycolysis); UTP--glucose-1-phosphate uridylyltransferase (in Sucrose biosynthesis)

4. Glucose-1-phosphate adenylyltransferase (amyloplast)
Equation: G1P + ATP + H+ -> PPi + ADP-alpha-D-glucose
Compartment: amyloplast
Catalyst: AGPase-amyloplast-located, glucose-1-phosphate adenylyltransferase activity (EC 2.7.7.27)
Where:
  ADP-alpha-D-glucose = ADP alpha-D-glucoside
  AGPase-amyloplast-located = complex of 2 LOC109848547, 2 AGPL
  AGPL = any of LOC109834484, LOC109826711, LOC109850447

5. Starch synthase (amyloplast)
Equation: ADP-alpha-D-glucose + (1,4-alpha-glycosyl)n -> (1,4-alpha-glycosyl)n + ADP + H+
Compartment: amyloplast
Catalyst: soluble Starch Synthase (SSs), alpha-1,4-glucan glucosyltransferase (ADP-glucose donor) activity (EC 2.4.1.21)
Where:
  (1,4-alpha-glycosyl)n = (1->4)-alpha-D-glucan
  soluble Starch Synthase (SSs) = any of LOC109844247, LOC109833869, LOC109825838, LOC109825695
Next: step 6

6. Amylopectin formation is catalyzed by the starch branching enzyme (SBE), starch de-branching (DBE) enzymes/Isoamylase (ISA), and pullulanase.
Equation: (1,4-alpha-glycosyl)n -> amylopectin
Compartment: amyloplast
Catalyst: SBE and DBE enzymes, 1,4-alpha-glucan branching enzyme activity (EC 2.4.1.18)
Where:
  SBE and DBE enzymes = any of LOC109823106, LOC109829136, SBE1 (LOC109821070), ISA2 (LOC109848733)

7. Amylose biosynthesis by Granule-Bound Starch Synthase (GBSS)
Equation: ADP-alpha-D-glucose + (1,4-alpha-glycosyl)n -> amylose + ADP + H+
Compartment: amyloplast
Catalyst: granule-bound Starch Synthase (GBSS), alpha-1,4-glucan glucosyltransferase (ADP-glucose donor) activity (EC 2.4.1.21)
Where:
  granule-bound Starch Synthase (GBSS) = any of granule-bound starch synthase 1 (GBSSI, or Waxy) (LOC109848515), LOC109848515

8. ADP-glucose pyrophosphorylase (AGPase)
Equation: G1P + H+ + ATP -> ADP-D-glucose + PPi
Compartment: cytosol
Catalyst: AGPase-cytosolic, glucose-1-phosphate adenylyltransferase activity (EC 2.7.7.27)
Where:
  ADP-D-glucose = ADP alpha-D-glucoside
  AGPase-cytosolic = complex of 2 LOC109826711, 2 LOC109848547

9. Phosphoglucomutase (plastid stroma)
Equation: G6P -> G1P
Compartment: amyloplast
Catalyst: A4U43_C01F31290, phosphoglucomutase activity (EC 5.4.2.2)
Follows, from another pathway: UTP--glucose-1-phosphate uridylyltransferase (in Galactose degradation II)

Participating genes (17): A4U43_C01F31290, A4U43_C04F22250, LOC109821070, LOC109823106, LOC109825695, LOC109825838, LOC109826711, LOC109829136, LOC109833869, LOC109834484, LOC109844247, LOC109844363, LOC109848330, LOC109848515, LOC109848547, LOC109848733, LOC109850447